Organism: Streptomyces glebosus. Proteins placed by automatic annotation (unreviewed entries).

Sub-pathway: L-seryl-tRNA(Sec) from L-serine and tRNA(Sec)
Step 1 of 1: serine--tRNA ligase (EC 6.1.1.11). Genes: serS (Sgleb_35860, A0A640SVY6)
  tRNA(Sec) + L-serine + ATP = L-seryl-tRNA(Sec) + AMP + diphosphate + H(+) [RHEA:42580]
  tRNA(Ser) + L-serine + ATP = L-seryl-tRNA(Ser) + AMP + diphosphate + H(+) [RHEA:12292]

Pathway: selenocysteinyl-tRNA(Sec) biosynthesis (aminoacyl-trna biosynthesis) in Streptomyces glebosus.
